Organism: Corynebacterium gallinarum. Proteins placed by automatic annotation (unreviewed entries).

Sub-pathway: menaquinol from 1,4-dihydroxy-2-naphthoate
Step 1 of 2: 1,4-dihydroxy-2-naphthoate polyprenyltransferase (EC 2.5.1.74). Genes: menA (H9627_04240, A0A8I0HI88)
  an all-trans-polyprenyl diphosphate + 1,4-dihydroxy-2-naphthoate + H(+) = a 2-demethylmenaquinol + CO2 + diphosphate [RHEA:26478]
Step 2 of 2: demethylmenaquinone methyltransferase (EC 2.1.1.163). Genes: menG (H9627_04180, A0A8I0HGI9)
  a 2-demethylmenaquinol + S-adenosyl-L-methionine = a menaquinol + S-adenosyl-L-homocysteine + H(+) [RHEA:42640]

Not placed at a step:
Member: o-succinylbenzoate synthase (EC 4.2.1.113). Genes: menC (H9627_04200, A0A8I0LAB3)
  (1R,6R)-6-hydroxy-2-succinyl-cyclohexa-2,4-diene-1-carboxylate = 2-succinylbenzoate + H2O [RHEA:10196]
Member: 2-succinyl-5-enolpyruvyl-6-hydroxy-3-cyclohexene-1-carboxylic-acid synthase (EC 2.2.1.9). Genes: menD (H9627_04195, A0A8I0LBQ9)
  isochorismate + 2-oxoglutarate + H(+) = 5-enolpyruvoyl-6-hydroxy-2-succinyl-cyclohex-3-ene-1-carboxylate + CO2 [RHEA:25593]
Member: 1,4-dihydroxy-2-naphthoyl-CoA synthase (EC 4.1.3.36). Genes: menB (H9627_12425, A0A8I0LBP7), menB (H9627_04210, A0A8I0LFC8)
  2-succinylbenzoyl-CoA + H(+) = 1,4-dihydroxy-2-naphthoyl-CoA + H2O [RHEA:26562]

Pathway: menaquinone biosynthesis (quinol/quinone metabolism) in Corynebacterium gallinarum.
